Organism: Daucus carota
Source: MapMan bin assignment (PLAZA 5.0)

Genes assigned to this bin (1):
- DCAR_017597

MapMan bin: DNA damage response > nucleotide excision repair (NER) > multi-functional TFIIh complex > core module > subunit TFB1
Identifier: 14.6.3.2.4
Parent bin: DNA damage response > nucleotide excision repair (NER) > multi-functional TFIIh complex > core module
